Organism: Rattus norvegicus (translated from human by orthology)
Modification: phosphorylation
Evidence: text mining, prediction, high-throughput screens or automatic expansion of pathway diagrams; not curated as such by hand; the effect may be indirect

Proteins and sites reported downstream:
Stat3: Ser727 [REACH; PMID 15994929, 20014005]

Upstream protein: Pelp1